Organism: Esox lucius. Proteins placed by automatic annotation (unreviewed entries).

Other members. Genes: ENSELUG00000004733.3 (A0A3P8XFZ7), ENSELUG00000045220.1 (A0A3P8XP13)

Pathway: 5-phospho-alpha-D-ribose 1-diphosphate biosynthesis (metabolic intermediate biosynthesis) in Esox lucius.
